Glycerophospholipid metabolism in unclassified Erysipelotrichaceae (metagenomic species pangenome msp_0231)
Subsystem of Gut microbiome atlas model msp_0231, a genome-scale metabolic model of unclassified Erysipelotrichaceae (metagenomic species pangenome msp_0231). It holds 9 reactions.
The model file names no subsystems; reactions are grouped by the subsystem or pathway that their identifiers have in BiGG, VMH, KEGG or MetaCyc, so a group may be only a fragment of its pathway.

1. CTP:choline-phosphate cytidylyltransferase, EC 2.7.7.15
   CTP + Phosphocholine ⇌ PPi + CDPcholine  (cytosol)

2. CTP:phosphatidate cytidyltransferase, EC 2.7.7.41
   CTP + 1,2-diacyl-sn-glycerol 3-phosphate ⇌ PPi + CDP-diacylglycerol  (cytosol)

3. cardiolipin synthase, EC 2.7.8.-
   2 Phosphatidylglycerol ⇌ Glycerol + Cardiolipin  (cytosol)

4. sn-Glycerol-3-phosphate:NAD+ 2-oxidoreductase, EC 1.1.1.8, 1.1.1.94, 1.1.1.261
   NADH + H+ + Glycerone-phosphate → NAD + Glycerol-3-phosphate  (cytosol)

5. sn-Glycerol-3-phosphate:(acceptor) 2-oxidoreductase, EC 1.1.99.5
   FAD + Glycerol-3-phosphate ⇌ Glycerone-phosphate + FADH2  (cytosol)

6. sn-Glycerol-3-phosphate:NADP+ 2-oxidoreductase, EC 1.1.1.261, 1.1.1.94
   NADPH + H+ + Glycerone-phosphate → NADP + Glycerol-3-phosphate  (cytosol)

7. S-Adenosyl-L-methionine:ethanolamine-phosphate N-methyltransferase, EC 2.1.1.103
   S-Adenosyl-L-methionine + Phosphoethanolamine → S-Adenosyl-homocysteine + H+ + N-Methylethanolamine phosphate  (cytosol)

8. S-Adenosyl-L-methionine:phosphodimethylethanolamine, EC 2.1.1.103
   S-Adenosyl-homocysteine + H+ + Phosphocholine → S-Adenosyl-L-methionine + Phosphodimethylethanolamine  (cytosol)

9. S-Adenosyl-L-methionine:methylethanolamine phosphate, EC 2.1.1.103
   S-Adenosyl-L-methionine + N-Methylethanolamine phosphate → S-Adenosyl-homocysteine + H+ + Phosphodimethylethanolamine  (cytosol)